Organism: Xylanimonas allomyrinae. Proteins placed by automatic annotation (unreviewed entries).

Sub-pathway: carbamoyl phosphate from L-arginine
Step 1 of 2: arginine deiminase (EC 3.5.3.6). Genes: arcA (ET495_04240, A0A4V0YE11)
  L-arginine + H2O = L-citrulline + NH4(+) [RHEA:19597]

Pathway: L-arginine degradation via ADI pathway (amino-acid degradation) in Xylanimonas allomyrinae.
